Novobiocin biosynthesis in Sphingomonas sp. MM-1
Subsystem of Path2Models BMID000000142164, a genome-scale metabolic model of Sphingomonas sp. MM-1. It holds 2 reactions and 4 genes.
The model assigns no subsystems; reactions are grouped by the KEGG pathway of their KEGG reaction, so a group may be only a fragment of its pathway. Arrows are two-way because the pipeline did not curate directions.

1. L-tyrosine:2-oxoglutarate aminotransferase (MNXR32524_i), EC 2.6.1.1, 2.6.1.5, 2.6.1.57, 2.6.1.9
   2-oxoglutarate + L-tyrosine zwitterion ⇌ 3-(4-hydroxyphenyl)pyruvate + L-glutamate  (intracellular)
   Genes: G432_11895 or G432_10460 or G432_15015

2. Prephenate:NAD+ oxidoreductase(decarboxylating) (MNXR4402_i), EC 1.3.1.12, 1.3.1.43, 1.3.1.52
   prephenate + NAD(+) ⇌ NADH(2-) + CO(2) + 3-(4-hydroxyphenyl)pyruvate  (intracellular)
   Genes: G432_10455